Organism: Paracoccus sphaerophysae. Proteins placed by automatic annotation (unreviewed entries).

Sub-pathway: pyridoxal 5'-phosphate from pyridoxine 5'-phosphate
Step 1 of 1: pyridoxal 5'-phosphate synthase (EC 1.4.3.5). Genes: pdxH (IC63_05395, A0A099FDZ1)
  pyridoxine 5'-phosphate + O2 = pyridoxal 5'-phosphate + H2O2 [RHEA:15149]
  pyridoxamine 5'-phosphate + O2 + H2O = pyridoxal 5'-phosphate + H2O2 + NH4(+) [RHEA:15817]

Pathway: pyridoxal 5'-phosphate salvage (cofactor metabolism) in Paracoccus sphaerophysae.
